Organism: Exobacillus caeni. Proteins placed by automatic annotation (unreviewed entries).

Sub-pathway: L-cysteine from L-serine
Step 1 of 2: serine O-acetyltransferase (EC 2.3.1.30). Genes: cysE (FCL54_20135, A0A5R9EZJ9)
  L-serine + acetyl-CoA = O-acetyl-L-serine + CoA [RHEA:24560]
Step 2 of 2: cysteine synthase (EC 2.5.1.47). Genes: cysK (FCL54_22835, A0A5R9EUV9), cysK (FCL54_01730, A0A5R9FEP6)
  O-acetyl-L-serine + hydrogen sulfide = L-cysteine + acetate [RHEA:14829]

Pathway: L-cysteine biosynthesis (amino-acid biosynthesis) in Exobacillus caeni.
